Organism: Solanum lycopersicum
Source: MapMan bin assignment (PLAZA 5.0)

Component PIG-A (1):
- LOC101245572 (phosphatidylinositol N-acetylglucosaminyltransferase subunit A)

Component PIG-C (1):
- Solyc02g081610.3

Component PIG-H (1):
LOC101252969

Component PIG-P (1):
- LOC101246235 (phosphatidylinositol N-acetylglucosaminyltransferase subunit P)

Component PIG-Q (1):
LOC101253473

Component PIG-Y (1):
- LOC101250557 (PIG-Y superfamily protein)

MapMan bin: Protein modification > lipidation > glycophosphatidylinositol (GPI) anchor addition > GPI pre-assembly > GPI N-acetylglucosamine transferase complex
Identifier: 18.3.4.1.1
Parent bin: Protein modification > lipidation > glycophosphatidylinositol (GPI) anchor addition > GPI pre-assembly
Child terms with annotated genes: Protein modification > lipidation > glycophosphatidylinositol (GPI) anchor addition > GPI pre-assembly > GPI N-acetylglucosamine transferase complex > component PIG-A (1); Protein modification > lipidation > glycophosphatidylinositol (GPI) anchor addition > GPI pre-assembly > GPI N-acetylglucosamine transferase complex > component PIG-C (1); Protein modification > lipidation > glycophosphatidylinositol (GPI) anchor addition > GPI pre-assembly > GPI N-acetylglucosamine transferase complex > component PIG-H (1); Protein modification > lipidation > glycophosphatidylinositol (GPI) anchor addition > GPI pre-assembly > GPI N-acetylglucosamine transferase complex > component PIG-P (1); Protein modification > lipidation > glycophosphatidylinositol (GPI) anchor addition > GPI pre-assembly > GPI N-acetylglucosamine transferase complex > component PIG-Q (1); Protein modification > lipidation > glycophosphatidylinositol (GPI) anchor addition > GPI pre-assembly > GPI N-acetylglucosamine transferase complex > component PIG-Y (1)
